One subsystem of AGORA2 Acinetobacter haemolyticus ATCC 19194, a genome-scale metabolic model of Acinetobacter haemolyticus ATCC 19194, version 2.01: 13 reactions and 12 genes.

reaction | equation | compartment | EC | gene rule | PMID
ATP:2-deoxy-5-hydroxymethylcytidine-5-diphosphate phosphotransferase | 2-Deoxy-5-hydroxymethylcytidine-5-diphosphate + ATP ⇌ 2-Deoxy-5-hydroxymethylcytidine-5-triphosphate + ADP | cytosol | - | ndk [WP_004640823.1] | -
ATP:5-hydroxymethyldeoxycytidylate phosphotransferase | 2-Deoxy-5-hydroxymethylcytidine-5-diphosphate + ADP ⇌ 2-Deoxy-5-hydroxymethylcytidine 5-phosphate + ATP | cytosol | - | WP_004637208.1 | -
Dihydropyrimidinase (5, 6-Dihydrouracil) | 5,6-dihydrouracil + H2O → N-carbamoyl-beta-alaninate + H+ | cytosol | 3.5.2.2 | HMPREF0015_RS15245 or HMPREF0015_RS00755 | -
Dihydropyrimidinase (Dihydrothymine) | 5,6-dihydrothymine + H2O → 3-Ureidoisobutyrate + H+ | cytosol | 3.5.2.2 | HMPREF0015_RS00755 or HMPREF0015_RS15245 | -
DUTP Diphosphatase | dUTP + H2O → dUMP + H+ + Diphosphate | cytosol | 3.6.1.-, 3.6.1.23, 3.6.1.9 | (HMPREF0015_RS05155 or dut [WP_004638203.1]) or (HMPREF0015_RS04270 or WP_004638015.1) | -
5-Nucleotidase (dUMP) | dUMP + H2O → Deoxyuridine + phosphate | cytosol | 3.1.3.5, 3.1.3.89 | HMPREF0015_RS13220 or HMPREF0015_RS10405 | -
5-Nucleotidase (dCMP) | dCMP + H2O → Deoxycytidine + phosphate | cytosol | 3.1.3.5, 3.1.3.89 | HMPREF0015_RS13220 | -
Deoxycytidine Deaminase | Deoxycytidine + H2O + H+ → Deoxyuridine + Ammonium | cytosol | 3.5.4.5 | HMPREF0015_RS05610 | -
5-Nucleotidase (CMP) | CMP + H2O → Cytidine + phosphate | cytosol | 3.1.3.5, 3.1.3.91 | HMPREF0015_RS13220 | -
Cytidine Deaminase | Cytidine + H2O + H+ → Ammonium + Uridine | cytosol | 3.5.4.5 | HMPREF0015_RS05610 | -
5-Nucleotidase (dTMP) | dTMP + H2O → phosphate + Thymidine | cytosol | 3.1.3.35, 3.1.3.5, 3.1.3.89 | HMPREF0015_RS13220 | -
P1,P4-Bis(5-nucleosyl)-tetraphosphate nucleotidohydrolase | H2O + P1,P4-Bis(5-uridyl) tetraphosphate; UppppU ⇌ 2 H+ + UMP + UTP | cytosol | 3.6.1.17 | HMPREF0015_RS08340 | -
5-Nucleotidase (UMP) | H2O + UMP → phosphate + Uridine | cytosol | 3.1.3.5 | HMPREF0015_RS13220 | -

Subsystem: Pyrimidine catabolism